Mannose type O-glycan biosynthesis - Tachysurus fulvidraco (yellow catfish)
KEGG pathway tfd00515
Organism: Tachysurus fulvidraco (yellow catfish) (Eukaryotes > Animals > Fishes > Siluriformes)
Derived from the reference map by orthology, which does not show that the pathway is active here.
Class: Metabolism > Glycan biosynthesis and metabolism

Biosynthesis of mammalian O-mannosyl glycans is initiated by the transfer of mannose from mannose-P-Dol to serine or threonine residue, followed by extensions with N-acetylglucosamine (GlcNAc) and galactose (Gal) to generate core M1, M2 and M3 glycans. Core M1 and M2 glycans can then be further attached by fucose residues, sialic acid terminals and sulfatded glucuroinc acid terminals. Core M3 glycan is involved in the synthesis of alpha-dystroglycan, a heavily glycosylated protein found in muscle and brain tissues. Core M3 glycan contains a tandem repeat of ribitol 5-phosphate (Rbo5P) and -alpha3-GlcA-beta3-Xyl- repeating structures. Defects of genes encoding core glycans and modified core M3 glycans are associated with various congenital diseases, such as muscular dystrophies caused by reduced O-mannosylation of alpha-dystroglycan in skeletal muscles.

O-glycan biosynthesis, mannose type (core M3) (module M00872, complete in this genome)
1) Dolichyl phosphate D-mannose + [Protein]-L-serine => (Man)1 (Ser/Thr)1. Dolichyl phosphate D-mannose + [Protein]-L-serine <=> Dolichyl phosphate + G13027 (R07620, EC 2.4.1.109). Catalysed by dolichyl-phosphate-mannose-protein mannosyltransferase: pomt1 (113642288), pomt2 (113659510).
2) (Man)1 (Ser/Thr)1 => (GlcNAc)1 (Man)1 (Ser/Thr)1. UDP-N-acetyl-D-glucosamine + G13027 <=> UDP + G13087 (R11407, EC 2.4.1.312). Catalysed by protein O-mannose beta-1,4-N-acetylglucosaminyltransferase: pomgnt2 (113644175).
3) (GlcNAc)1 (Man)1 (Ser/Thr)1 => O-mannose core M3. G13087 + UDP-N-acetyl-D-galactosamine <=> O-mannose core M3 + UDP (R12292, EC 2.4.1.313). Catalysed by beta-1,3-N-acetylgalactosaminyltransferase 2: b3galnt2 (113645019).
4) O-mannose core M3 => Phospho-core M3. O-mannose core M3 + ATP <=> Phospho-core M3 + ADP (R12293, EC 2.7.1.183). Catalysed by glycoprotein-mannosyl O6-kinase: pomk (113639743).
5) New starting compound: CTP + D-Ribitol 5-phosphate => CDP-ribitol. CTP + D-Ribitol 5-phosphate <=> Diphosphate + CDP-ribitol (R02921, EC 2.7.7.40). Catalysed by D-ribitol-5-phosphate cytidylyltransferase: crppa (113643646).
6) CDP-ribitol + Phospho-core M3 => (GalNAc)1 (GlcNAc)1 (Man)1 (Rib-ol)1 (P)2 (Ser/Thr)1. Phospho-core M3 + CDP-ribitol <=> G13093 + CMP (R12294, EC 2.7.8.-). Catalysed by fukutin: fktn (113640892).
7) (GalNAc)1 (GlcNAc)1 (Man)1 (Rib-ol)1 (P)2 (Ser/Thr)1 => (GalNAc)1 (GlcNAc)1 (Man)1 (Rib-ol)2 (P)3 (Ser/Thr)1. G13093 + CDP-ribitol <=> G13094 + CMP (R12295, EC 2.7.8.-). Catalysed by fukutin-related protein: fkrp (113639212).
8) (GalNAc)1 (GlcNAc)1 (Man)1 (Rib-ol)2 (P)3 (Ser/Thr)1 => (GalNAc)1 (GlcNAc)1 (Man)1 (Rib-ol)2 (Xyl)1 (P)3 (Ser/Thr)1. UDP-D-xylose + G13094 <=> UDP + G13095 (R12244, EC 2.4.2.61). Catalysed by alpha-dystroglycan beta1,4-xylosyltransferase: rxylt1 (113652270).
9) (GalNAc)1 (GlcNAc)1 (Man)1 (Rib-ol)2 (Xyl)1 (P)3 (Ser/Thr)1 => (GalNAc)1 (GlcA)1 (GlcNAc)1 (Man)1 (Rib-ol)2 (Xyl)1 (P)3 (Ser/Thr)1. G13095 + UDP-D-glucuronate <=> G13096 + UDP (R12296, EC 2.4.1.-). Catalysed by beta-1,4-glucuronyltransferase 1: b4gat1 (113663032).
10) (GalNAc)1 (GlcA)1 (GlcNAc)1 (Man)1 (Rib-ol)2 (Xyl)1 (P)3 (Ser/Thr)1 => (GalNAc)1 (GlcA)1 (GlcNAc)1 (Man)1 (Rib-ol)2 (Xyl)2 (P)3 (Ser/Thr)1. G13096 + UDP-D-xylose <=> G13097 + UDP (R12297, EC 2.4.2.-). Catalysed by glycosyltransferase-like protein LARGE: large2 (113638521), 113645482, large1 (113645827).
11) (GalNAc)1 (GlcA)1 (GlcNAc)1 (Man)1 (Rib-ol)2 (Xyl)2 (P)3 (Ser/Thr)1 => (GalNAc)1 (GlcA)2 (GlcNAc)1 (Man)1 (Rib-ol)2 (Xyl)2 (P)3 (Ser/Thr)1. G13097 + UDP-D-glucuronate <=> G13098 + UDP (R12298, EC 2.4.1.-). Catalysed by glycosyltransferase-like protein LARGE: large2, 113645482, large1.

Further reactions
- (Man)1 (Ser/Thr)1 => (GlcNAc)1 (Man)1 (Ser/Thr)1. UDP-N-acetyl-D-glucosamine + G13027 <=> UDP + G13026 (R07619, EC 2.4.1.-). Catalysed by beta-1,2-N-acetylglucosaminyltransferase: pomgnt1 (113647655).
- (GlcNAc)1 (Man)1 (Ser/Thr)1 => (GlcNAc)2 (Man)1 (Ser/Thr)1. UDP-N-acetyl-D-glucosamine + G13026 <=> UDP + G13028 (R07621, EC 2.4.1.-). Catalysed by mannosyl alpha-1,6-glycoprotein beta-1,6-N-acetyl-glucosaminyltransferase, isozyme B: 113639474, 113663648.

Other genes on the map
- b3gat1a (113635781): galactosylgalactosylxylosylprotein 3-beta-glucuronosyltransferase 1 isoform X1 [K00735; EC 2.4.1.135]
- b3gat1b (113650193): galactosylgalactosylxylosylprotein 3-beta-glucuronosyltransferase 1 [K00735; EC 2.4.1.135]
- st3gal3a (113642814): ST3 beta-galactoside alpha-2,3-sialyltransferase 3a isoform X1 [K00781; EC 2.4.3.6]
- st3gal3b (113650166): ST3 beta-galactoside alpha-2,3-sialyltransferase 3b isoform X2 [K00781; EC 2.4.3.6]
- fut9a (113651290): 4-galactosyl-N-acetylglucosaminide 3-alpha-L-fucosyltransferase 9 [K03663; EC 2.4.1.152]
- 113655369: 4-galactosyl-N-acetylglucosaminide 3-alpha-L-fucosyltransferase 9-like isoform X1 [K03663; EC 2.4.1.152]
- 113656736: 4-galactosyl-N-acetylglucosaminide 3-alpha-L-fucosyltransferase 9-like isoform X1 [K03663; EC 2.4.1.152]
- 113661962: 4-galactosyl-N-acetylglucosaminide 3-alpha-L-fucosyltransferase 9-like [K03663; EC 2.4.1.152]
- 113640284: alpha-(1,3)-fucosyltransferase 4 [K07632; EC 2.4.1.-]
- 113635342: beta-1,4-galactosyltransferase 1-like [K07966; EC 2.4.1.22, 2.4.1.90, 2.4.1.38, 2.4.1.-]
- 113645897: beta-1,4-galactosyltransferase 1-like [K07966; EC 2.4.1.22, 2.4.1.90, 2.4.1.38, 2.4.1.-]
- 113645903: beta-1,4-galactosyltransferase 1-like isoform X1 [K07966; EC 2.4.1.22, 2.4.1.90, 2.4.1.38, 2.4.1.-]
- b4galt2 (113634533): beta-1,4-galactosyltransferase 2 [K07967; EC 2.4.1.22, 2.4.1.90, 2.4.1.38, 2.4.1.-]
- si:dkey-199f5.8 (113653176): beta-1,4-galactosyltransferase 3 [K07968; EC 2.4.1.90, 2.4.1.38, 2.4.1.-]
- b4galt3 (113658209): beta-1,4-galactosyltransferase 3 [K07968; EC 2.4.1.90, 2.4.1.38, 2.4.1.-]
- chst10 (113649055): carbohydrate sulfotransferase 10 isoform X1 [K09674; EC 2.8.2.-]
- b3gat2 (113636274): galactosylgalactosylxylosylprotein 3-beta-glucuronosyltransferase 2 [K10157; EC 2.4.1.135]

Modules complete in this genome
- O-glycan biosynthesis, mannose type (core M3) (M00872)
